Enzyme classification > EC_6 ligases > EC_6.6 ligase forming nitrogen-metal bond
Populus trichocarpa, MapMan bin assignment (PLAZA 5.0)

Identifier: 50.6.6
Parent bin: Enzyme classification > EC_6 ligases

Genes assigned to this bin (2):
- Potri.001G254304
- Potri.001G254308
